A/V-type ATP synthase in Pyramidobacter piscolens CE91-St28

Genome GCF_022846135.1 (Synergistota); 7 of 8 orthologous groups present.

- NtpA, Archaeal/vacuolar-type H+-ATPase catalytic subunit A/Vma1 (COG1155; EC 7.1.2.2): MWL86_RS05490 (WP_244389420.1, 594 aa)
- NtpB, Archaeal/vacuolar-type H+-ATPase subunit B/Vma2 (COG1156; EC 7.1.2.2): MWL86_RS04945 (WP_009165814.1, 403 aa), MWL86_RS05495 (WP_244389421.1, 470 aa)
- NtpI, Archaeal/vacuolar-type H+-ATPase subunit I/STV1 (COG1269; EC 7.1.2.2): MWL86_RS04915 (WP_009165808.1, 631 aa), MWL86_RS05465 (WP_009165697.1, 669 aa)
- NtpE, Archaeal/vacuolar-type H+-ATPase subunit E/Vma4 (COG1390; EC 7.1.2.2): MWL86_RS05475 (WP_244389418.1, 194 aa)
- NtpD, Archaeal/vacuolar-type H+-ATPase subunit D/Vma8 (COG1394; EC 7.1.2.2): MWL86_RS05500 (WP_244389422.1, 207 aa)
- NtpF, Archaeal/vacuolar-type H+-ATPase subunit F/Vma7 (COG1436; EC 7.1.2.2): MWL86_RS05485 (WP_244389419.1, 111 aa)
- NtpC, Archaeal/vacuolar-type H+-ATPase subunit C/Vma6 (COG1527; EC 7.1.2.2): MWL86_RS04930 (WP_009165811.1, 342 aa), MWL86_RS05480 (WP_040551102.1, 337 aa)
Not found in this genome: NtpH (COG2811)
